One subsystem of AGORA2 Oxalobacter formigenes HOxBLS, a genome-scale metabolic model of Oxalobacter formigenes HOxBLS, version 2.01: 9 reactions and 6 genes.
Reactions are grouped by the subsystem they have in other AGORA2 strains.

- Maltose + maltotriose -> D-glucose + Maltotetraose in the cytoplasm. Amylomaltase (maltotriose) (EC 2.4.1.25), encoded by 556268.6.peg.2270.
- Maltose + Maltotetraose -> D-glucose + maltopentaose in the cytoplasm. Amylomaltase (maltotetraose) (EC 2.4.1.25), encoded by 556268.6.peg.2270.
- Maltose + maltopentaose -> D-glucose + Maltohexaose in the cytoplasm. Amylomaltase (maltopentaose) (EC 2.4.1.25), encoded by 556268.6.peg.2270.
- Maltose + Maltohexaose -> D-glucose + maltoheptaose in the cytoplasm. Amylomaltase (maltohexaose) (EC 2.4.1.25), encoded by 556268.6.peg.2270.
- Acetyl-CoA + Maltose <-> Acetyl-maltose + CoA in the cytoplasm. maltose O-acetyltransferase (EC 2.3.1.79), encoded by 556268.6.peg.2417 or 556268.6.peg.2827.
- D-Glucose 6-phosphate + UDPglucose -> H+ + alpha,alpha-Trehalose 6-phosphate + UDP in the cytoplasm. alpha,alpha-trehalose-phosphate synthase (UDP-forming) (EC 2.4.1.15), encoded by 556268.6.peg.692.
- H2O + alpha,alpha-Trehalose 6-phosphate -> phosphate + Trehalose in the cytoplasm. trehalose-phosphatase (EC 3.1.3.12), encoded by 556268.6.peg.692.
- Glycogen + H+ + phosphate <-> D-Glucose 1-phosphate + glycogen(n-1) in the cytoplasm. Glycogen phosphorylase (EC 2.4.1.1), encoded by 556268.6.peg.1769.
- ADP alpha-D-glucoside(2-) + glycogen(n-1) <-> ADP + Glycogen in the cytoplasm. Glycogen synthase ADPGlc (EC 2.4.1.21), encoded by 556268.6.peg.1771.

Genes: 556268.6.peg.2270, 556268.6.peg.1769, 556268.6.peg.1771, 556268.6.peg.2417, 556268.6.peg.2827, 556268.6.peg.692

Subsystem: Starch and sucrose metabolism